# Predicted complex CNTRL-GOLGA1-SYCE1
Organism: Homo sapiens
Complex Portal accession: CPX-12229

Components:
CNTRL (Centriolin, UniProt Q7Z7A1)
SYCE1 (Synaptonemal complex central element protein 1, UniProt Q8N0S2)
GOLGA1 (Golgin subfamily A member 1, UniProt Q92805)

hu.MAP: huMAP3_06548.1
Evidence: machine learning method evidence used in automatic assertion (ECO:0008004)